# Taste transduction - Monodelphis domestica (gray short-tailed opossum)
KEGG pathway mdo04742
Organism: Monodelphis domestica (gray short-tailed opossum) (Eukaryotes > Animals > Mammals > Didelphimorphia)
The steps and any description are KEGG's general ones. This genome's genes are matched to them by orthology.
Class: Organismal Systems > Sensory system

Five basic tastes are recognized by humans and most other animals - bitter, sweet, sour, salty and umami. In vertebrates, taste stimuli are detected by taste receptor cells (TRCs). At least three distinct cell types are found in mammalian taste buds : type I cells, type II cells, and type III cells. Type I cells express epithelial sodium channel (ENaC) and are considered to be the major mediator of perception of low salt. In type II cells, transduction of bitter, sweet and umami is mediated by a canonical PLC-beta/IP3-signaling cascade, which culminates in the opening of the TRPM5 ion channel. This produces a depolarization that may allow CALMH1 channels to open and release ATP, which serves as a neurotransmitter to activate closely associated nerve afferents expressing P2X2, P2X3 receptors and adjacent type III cells expressing P2Y4 receptors. Type II taste cells also secrete acetylcholine (ACh) that appears to stimulate muscarinic receptors, specifically M3, on the same or neighboring Type II cells. This muscarinic feedback augments taste-evoked release of ATP. In type III cells, sour taste is initiated when protons enter through apically located proton-selective ion channels: polycystic kidney disease 2-like 1 protein (PKD2L1) and polycystic kidney disease 1-like 3 protein (PKD1L3) channels. Weak acids may also activate sour cells by penetrating the cell membrane and leading to closure of resting K+ channels and membrane depolarization. Further, voltage-gated Ca2+ channels are activated and release vesicular serotonin (5-HT), norepinephrine (NE) and gamma-aminobutyric acid (GABA). 5-HT and GABA provide negative paracrine feedback onto receptor cells by activating 5-HT1A and GABAA, GABAB receptors, respectively. 5-HT also functions as a transmitter between presynaptic cells and the sensory afferent.

Interactions and regulation (reference wiring, genes placed by orthology):
* Saccharin sodium anhydrous/Acesulfame potassium (NF)/Cyclamate activates the complex of TAS1R3 + TAS1R2.
* The complex of TAS1R3 + TAS1R2 activates GNAT3/GNB3/GNG13.
* GNAT3/GNB3/GNG13 activates PLCB4 group (PLCB4, PLCB1, PLCB2, PLCB3) and PDE1A/PDE1C.
* PLCB4 group activates D-myo-Inositol 1,4,5-trisphosphate.
* D-myo-Inositol 1,4,5-trisphosphate activates ITPR3.
* Sucrose/D-Fructose/D-Glucose activates the complex of TAS1R3 + TAS1R2.
* D-Phenylalanine/D-Alanine/D-Serine activates the complex of TAS1R3 + TAS1R2.
* ADCY4/ADCY8 activates 3',5'-Cyclic AMP.
* 3',5'-Cyclic AMP activates PRKACB/PRKACA/100032298 [PKA].
* TAS1R2 binds TAS1R3.
* SCN2A group (SCN2A, SCN3A, SCN9A, 100023419 [SCN9A], 100023497 [SCN9A]) activates CALHM1.
* GMP activates GRM1/GRM4 and the complex of TAS1R1 + TAS1R3.
* The complex of TAS1R1 + TAS1R3 activates GNAT3/GNB3/GNG13.
* IMP activates GRM1/GRM4 and the complex of TAS1R1 + TAS1R3.
* L-Glutamate activates GRM1/GRM4 and the complex of TAS1R1 + TAS1R3.
* TAS1R1 binds TAS1R3.
* Acetylcholine activates CHRM3.
* CHRM3 indirectly activates CALHM1.
* ATP activates P2RX2, P2RX3, P2RY1 and P2RY4.
* Hydrochloric acid activates the complex of PKD2L1 + PKD1L3.
* Citrate activates the complex of PKD2L1 + PKD1L3.
* (S)-Malate activates the complex of PKD2L1 + PKD1L3.
* PKD1L3 binds PKD2L1.
* 4-Aminobutanoate activates GABBR1/GABBR2 and GABRA1 group (GABRA1, GABRA2, GABRA3, GABRA4, GABRA5, GABRA6).
* Serotonin activates HTR1A group (HTR1A, HTR1B, HTR1D, HTR1E, HTR1F).
* Serotonin activates HTR3B group (HTR3B, HTR3C, HTR3A, 100022664 [HTR3], 100022714 [HTR3]) by binding.

Genes:
* SCNN1A (100014763): sodium channel epithelial 1 alpha subunit [K04824]
* SCNN1B (100027536): sodium channel epithelial 1 beta subunit [K04825]
* SCNN1G (100019886): sodium channel epithelial 1 gamma subunit [K04827]
* ENTPD2 (100022598): ectonucleoside triphosphate diphosphohydrolase 2 [K01509; EC 3.6.1.-]
* TAS1R2 (100619414): taste 1 receptor member 2 [K04625]
* TAS1R3 (103094777): taste 1 receptor member 3 [K04626]
* GNAT3 (100012963): G protein subunit alpha transducin 3 [K19729]
* GNB3 (100013759): G protein subunit beta 3 [K07825]
* GNG13 (100017439): G protein subunit gamma 13 [K04547]
* ADCY4 (100030872): adenylate cyclase 4 [K08044; EC 4.6.1.1]
* ADCY8 (100026554): adenylate cyclase 8 [K08048; EC 4.6.1.1]
* PRKACB (100011211): protein kinase cAMP-activated catalytic subunit beta [K04345; EC 2.7.11.11]
* PRKACA (100026861): protein kinase cAMP-activated catalytic subunit alpha [K04345; EC 2.7.11.11]
* 100032298: cAMP-dependent protein kinase catalytic subunit alpha [K04345; EC 2.7.11.11]
* PLCB4 (100033281): phospholipase [K05858; EC 3.1.4.11]
* PLCB1 (100031660): phospholipase [K05858; EC 3.1.4.11]
* PLCB2 (100031869): phospholipase [K05858; EC 3.1.4.11]
* PLCB3 (100031263): phospholipase [K05858; EC 3.1.4.11]
* ITPR3 (100025596): inositol 1,4,5-trisphosphate receptor type 3 [K04960]
* SCN2A (100016409): sodium voltage-gated channel alpha subunit 2 [K04834]
* SCN3A (100016369): sodium voltage-gated channel alpha subunit 3 [K04836]
* SCN9A (100016648): sodium channel protein type 9 subunit alpha [K04841]
* 100023419: sodium channel protein type 9 subunit alpha-like [K04841]
* 100023497: sodium channel protein type 9 subunit alpha-like [K04841]
* CALHM1 (100028562): calcium homeostasis modulator 1 [K19738]
* P2RX2 (100027526): purinergic receptor P2X 2 [K05216]
* P2RX3 (100022565): purinergic receptor P2X 3 [K05217]
* P2RY1 (100020509): purinergic receptor P2Y1 [K04270]
* P2RY4 (100011857): pyrimidinergic receptor P2Y4 [K04271]
* CHRM3 (100027809): cholinergic receptor muscarinic 3 [K04131]
* TAS1R1 (100026826): taste 1 receptor member 1 [K04624]
* GRM1 (100026724): glutamate metabotropic receptor 1 [K04603]
* GRM4 (100027811): glutamate metabotropic receptor 4 [K04607]
* T2R41 (664677): bitter taste receptor Modo-T2R41 [K08474]
* TAS2R1 (664673): taste 2 receptor member 1 [K08474]
* T2R62 (664658): bitter taste receptor Modo-T2R62 [K08474]
* T2R3A (664672): bitter taste receptor Modo-T2R3A [K08474]
* TAS2R60 (664662): taste 2 receptor member 60 [K08474]
* 100025571: taste receptor type 2 member 7-like [K08474]
* TAS2R4 (664661): taste 2 receptor member 4 [K08474]
* T2R39 (664681): bitter taste receptor Modo-T2R39 [K08474]
* T2R40 (664679): bitter taste receptor Modo-T2R40 [K08474]
* TAS2R38 (664680): taste 2 receptor member 38 [K08474]
* T2R7A (664669): bitter taste receptor Modo-T2R7A [K08474]
* T2R22 (664670): bitter taste receptor Modo-T2R22 [K08474]
* T2R25 (664664): bitter taste receptor Modo-T2R25 [K08474]
* T2R23 (664682): bitter taste receptor Modo-T2R23 [K08474]
* T2R2 (664660): bitter taste receptor Modo-T2R2 [K08474]
* T2R27 (664675): bitter taste receptor Modo-T2R27 [K08474]
* T2R3J (664674): bitter taste receptor Modo-T2R3J [K08474]
* T2R26 (664657): bitter taste receptor Modo-T2R26 [K08474]
* T2R21 (664659): bitter taste receptor Modo-T2R21 [K08474]
* T2R3D (664665): bitter taste receptor Modo-T2R3D [K08474]
* MODO-T2R28 (664667): bitter taste receptor Modo-T2R28 [K08474]
* T2R24 (664668): bitter taste receptor Modo-T2R24 [K08474]
* 100019547: taste receptor type 2 member 7-like [K08474]
* 107651144: taste receptor type 2 member 9-like [K08474]
* 100024356: bitter taste receptor [K08474]
* T2R3H (664663): bitter taste receptor Modo-T2R3H [K08474]
* T2R29 (664671): bitter taste receptor Modo-T2R29 [K08474]
* T2R7B (664676): bitter taste receptor Modo-T2R7B [K08474]
* T2R3F (664678): bitter taste receptor Modo-T2R3F [K08474]
* 100024383: taste receptor type 2 member 3-like [K08474]
* PDE1A (100027573): phosphodiesterase 1A [K13755; EC 3.1.4.17]
* PDE1C (100019026): calcium/calmodulin-dependent 3',5'-cyclic nucleotide phosphodiesterase 1C [K13755; EC 3.1.4.17]
* PKD2L1 (100027906): polycystin 2 like 1, transient receptor potential cation channel [K04990]
* PKD1L3 (100028718): polycystin 1 like 3, transient receptor potential channel interacting [K04989]
* KCNK5 (100026906): potassium two pore domain channel subfamily K member 5 [K04916]
* HCN4 (100029230): hyperpolarization activated cyclic nucleotide gated potassium channel 4 [K04957]
* CACNA1A (100021108): calcium voltage-gated channel subunit alpha1 [K04344]
* CACNA1C (100021421): calcium voltage-gated channel subunit alpha1 [K04850]
* GABRA1 (100030540): gamma-aminobutyric acid type [K05175]
* GABRA2 (100019686): gamma-aminobutyric acid type [K05175]
* GABRA3 (100026298): gamma-aminobutyric acid type [K05175]
* GABRA4 (100019555): gamma-aminobutyric acid type [K05175]
* GABRA5 (100011526): gamma-aminobutyric acid type [K05175]
* GABRA6 (100030493): gamma-aminobutyric acid type [K05175]
* GABBR1 (100023559): gamma-aminobutyric acid type [K04615]
* GABBR2 (100019447): gamma-aminobutyric acid type [K04615]
* HTR1A (100032349): 5-hydroxytryptamine receptor 1A [K04153]
* HTR1B (100022515): 5-hydroxytryptamine receptor 1B [K04153]
* HTR1D (100024970): 5-hydroxytryptamine receptor 1D [K04153]
* HTR1E (100025139): 5-hydroxytryptamine receptor 1E [K04153]
* HTR1F (100030455): 5-hydroxytryptamine receptor 1F [K04153]
* HTR3B (100032167): 5-hydroxytryptamine receptor 3B [K04819]
* 100022664: 5-hydroxytryptamine receptor 3E-like [K04819]
* HTR3C (100022690): 5-hydroxytryptamine receptor 3C [K04819]
* 100022714: 5-hydroxytryptamine receptor 3C-like [K04819]
* HTR3A (100032164): 5-hydroxytryptamine receptor 3A [K04819]
* ASIC2 (100022516): acid sensing ion channel subunit 2 [K04828]

Compounds on the reference map, across all species:
ATP; ADP; AMP; L-Glutamate; D-Glucose; Calcium cation; H+; Sucrose; D-Fructose; IMP; D-Alanine; GMP; (S)-Malate; Citrate; Maltose; Potassium cation; 4-Aminobutanoate; L-Noradrenaline; 3',5'-Cyclic AMP; D-Serine; Serotonin; D-myo-Inositol 1,4,5-trisphosphate; Hydrochloric acid; Sodium cation; Salicin; Acetylcholine; D-Phenylalanine; Quinine; Aspartame; Saccharin; Saccharin sodium anhydrous; Cyclamate

Related pathways:
* Calcium signaling pathway
